UMP biosynthesis via de novo pathway in Aspergillus nidulans FGSC A4

Class: Pyrimidine metabolism. Proteins placed by automatic annotation (unreviewed entries).

Sub-pathway: orotate from (S)-dihydroorotate (quinone route)
Step 1 of 1: dihydroorotate dehydrogenase (quinone) (EC 1.3.5.2). Genes: ANIA_05909 (G5EB61)
  (S)-dihydroorotate + a quinone = orotate + a quinol [RHEA:30187]

Sub-pathway: UMP from orotate
Step 1 of 2: orotate phosphoribosyltransferase (EC 2.4.2.10). Genes: ANIA_05884 (Q5B0P6)
  orotidine 5'-phosphate + diphosphate = orotate + 5-phospho-alpha-D-ribose 1-diphosphate [RHEA:10380]

Not placed at a step:
Other members. Genes: ANIA_10131 (C8VUF6)
